Pentose phosphate pathway in Bacteroides ndongoniae (metagenomic species pangenome msp_0217)
Subsystem of Gut microbiome atlas model msp_0217, a genome-scale metabolic model of Bacteroides ndongoniae (metagenomic species pangenome msp_0217). It holds 15 reactions.
The model file names no subsystems; reactions are grouped by the subsystem or pathway that their identifiers have in BiGG, VMH, KEGG or MetaCyc, so a group may be only a fragment of its pathway.

reaction | equation | compartment | EC | gene rule | PMID
rxn00772: ATP:D-ribose 5-phosphotransferase | ATP + D-Ribose → ADP + ribose-5-phosphate | cytosol | 2.7.1.15 | - | -
rxn00770: ATP:D-ribose-5-phosphate pyrophosphotransferase | ATP + ribose-5-phosphate → AMP + PRPP | cytosol | 2.7.6.1 | - | -
rxn00777: D-Ribose-5-phosphate ketol-isomerase | ribose-5-phosphate ⇌ D-Ribulose5-phosphate | cytosol | 5.3.1.6 | - | -
rxn01116: D-Ribulose-5-phosphate 3-epimerase | D-Ribulose5-phosphate ⇌ D-Xylulose5-phosphate | cytosol | 5.1.3.1 | - | -
rxn00778: D-Ribose 1,5-phosphomutase | Ribose 1-phosphate ⇌ ribose-5-phosphate | cytosol | 5.4.2.2, 5.4.2.7 | - | -
rxn00784: 2-Deoxy-D-ribose-5-phosphate acetaldehyde-lyase | deoxyribose-5-phosphate ⇌ Acetaldehyde + Glyceraldehyde3-phosphate | cytosol | 4.1.2.4 | - | -
rxn01200: Sedoheptulose-7-phosphate:D-glyceraldehyde-3-phosphate | Glyceraldehyde3-phosphate + Sedoheptulose7-phosphate → ribose-5-phosphate + D-Xylulose5-phosphate | cytosol | 2.2.1.1 | - | -
rxn01333: Sedoheptulose-7-phosphate:D-glyceraldehyde-3-phosphate | Glyceraldehyde3-phosphate + Sedoheptulose7-phosphate ⇌ D-fructose-6-phosphate + D-Erythrose4-phosphate | cytosol | 2.2.1.2 | - | -
rxn03884: 2-dehydro-3-deoxy-D-gluconate-6-phosphate | 2-Keto-3-deoxy-6-phosphogluconate ⇌ Pyruvate + Glyceraldehyde3-phosphate | cytosol | 4.1.2.14 | - | -
rxn01123: ATP:2-dehydro-3-deoxy-D-gluconate 6-phosphotransferase | ATP + 2-keto-3-deoxygluconate → ADP + 2-Keto-3-deoxy-6-phosphogluconate | cytosol | 2.7.1.45 | - | -
rxn01275: ATP:D-Gluconate 6-phosphotransferase | ATP + GLCN → ADP + 6-Phospho-D-gluconate | cytosol | 2.7.1.12 | - | -
rxn01476: 6-Phospho-D-glucono-1,5-lactone lactonohydrolase | H2O + 6-phospho-D-glucono-1-5-lactone → H+ + 6-Phospho-D-gluconate | cytosol | 3.1.1.31 | - | -
rxn01987: Deoxyribokinase | ADP + deoxyribose-5-phosphate ⇌ ATP + Thyminose | cytosol | 2.7.1.15 | - | -
rxn07122: D-glucose:ubiquinone oxidoreductase | D-Glucose + Q → Gluconolactone + QH2 | cytosol | 1.1.5.2 | - | -
rxn08647: glycerate kinase | ATP + Glycerate → ADP + 2-Phospho-D-glycerate | cytosol | 2.7.1.31 | - | -